One subsystem of EMBL GEMs Chlamydia gallinacea 08 1274 3, a genome-scale metabolic model of Chlamydia gallinacea 08 1274 3: 9 reactions.
The model file names no subsystems; reactions are grouped by the subsystem or pathway that their identifiers have in BiGG, VMH, KEGG or MetaCyc, so a group may be only a fragment of its pathway.

reaction | equation | compartment | EC | gene rule | PMID
FASm220 | 3 H+ + (S)-Methylmalonyl-CoA + 2 NADPH + Arachidic acid → CO2 + CoA + H2O + 2 NADP+ + Methyl behenic acid | cytosol | - | - | -
FASm240 | 3 H+ + (S)-Methylmalonyl-CoA + 2 NADPH + Methyl behenic acid → CO2 + CoA + H2O + 2 NADP+ + Dimethyl lignoceric acid | cytosol | - | - | -
FASm260 | 3 H+ + (S)-Methylmalonyl-CoA + 2 NADPH + Dimethyl lignoceric acid → CO2 + CoA + H2O + 2 NADP+ + Tri-methyl hexacosanoate | cytosol | - | - | -
FASm280 | 3 H+ + (S)-Methylmalonyl-CoA + 2 NADPH + Tri-methyl hexacosanoate → CO2 + CoA + H2O + 2 NADP+ + Tetra-methyl octacosanoate | cytosol | - | - | -
PDIMAS | 2 H+ + 2 Tetra-methyl octacosanoate + Phthiocerol A → 2 H2O + Phthiocerol dimycocerosate A (Mtb) | cytosol | - | - | -
PREPTHS | 14 H+ + 2 Malonyl-CoA + 2 (S)-Methylmalonyl-CoA + 10 NADPH + Eicosanoyl-ACP (n-C20:0) → 2 CO2 + 4 CoA + 5 H2O + 10 NADP+ + Phthiocerol precursor bound ACP | cytosol | - | - | -
PREPHACPH | H2O + Phthiocerol precursor bound ACP → Acyl carrier protein + H+ + Phthiocerol precursor | cytosol | - | - | -
PHTHDLS | H+ + Phthiocerol precursor → CO2 + Phthiodolone | cytosol | - | - | -
PHTHS | S-Adenosyl-L-methionine + NADPH + Phthiodolone → S-Adenosyl-L-homocysteine + NADP+ + Phthiocerol A | cytosol | - | - | -

Subsystem: Membrane Metabolism